One subsystem of 2584944.3 (emmamglass/ProbioticsAndWomensHealth), a genome-scale metabolic model of Sutterella faecalis: 12 reactions and 13 genes.
The model file names no subsystems; reactions are grouped by the subsystem or pathway that their identifiers have in BiGG, VMH, KEGG or MetaCyc, so a group may be only a fragment of its pathway.
Gene identifiers with a prefix, such as sutk:FG381_09580, appear to be sequence matches in KEGG and can belong to other species.

1. Rxnbwi-19.X, EC 2.7.1.23
   NAD + ATP ⇌ NADP + ADP + H+  (cytosol)
   Genes: sutk:FG381_09580

2. 2,3-Dimethylmalate pyruvate-lyase, EC 4.1.3.32
   2,3-Dimethylmalate ⇌ Propionate + Pyruvate  (cytosol)
   Genes: cah:CAETHG_2513

3. Atp:Nicotinamide-Nucleotide Adenylyltransferase, Nucleus, EC 2.7.7.1, 2.7.7.18
   Nicotinamide ribonucleotide + ATP ⇌ NAD + PPi  (cytosol)
   Genes: sutk:FG381_06685 or gdj:Gdia_1083

4. Nicotinamide-D-ribonucleotide amidohydrolase, EC 3.5.1.42
   H2O + Nicotinamide ribonucleotide ⇌ NH3 + Nicotinate ribonucleotide  (cytosol)
   Genes: sutk:FG381_08950

5. Nicotinate Phosphoribosyltransferase, EC 2.4.2.11
   Nicotinate ribonucleotide + PPi ⇌ Niacin + PRPP  (cytosol)
   Genes: aaxa:NCTC10138_01451 or sutk:FG381_05290

6. Nicotinate D-ribonucleoside:orthophosphate ribosyltransferase, EC 2.4.2.1
   Nicotinate D-ribonucleoside + Phosphate ⇌ H+ + Niacin + Ribose 1-phosphate  (cytosol)
   Genes: ols:Olsu_1422

7. N-Ribosylnicotinamide:orthophosphate ribosyltransferase, EC 2.4.2.1
   Phosphate + N-Ribosylnicotinamide ⇌ H+ + Nicotinamide + Ribose 1-phosphate  (cytosol)
   Genes: ols:Olsu_1422

8. Atp:Nicotinamide-Nucleotide Adenylyltransferase, Nucleus, EC 2.7.7.1, 2.7.7.18
   ATP + Nicotinate ribonucleotide → PPi + Deamido-NAD  (cytosol)
   Genes: sutk:FG381_06685 or gdj:Gdia_1083

9. Nad(+) Synthase (Glutamine-Hydrolysing), EC 6.3.5.1
   Deamido-NAD + H2O + ATP + L-Glutamine → NAD + PPi + AMP + L-Glutamate + 2 H+  (cytosol)
   Genes: lhk:LHK_01269 or sutk:FG381_03300

10. Nicotinate D-ribonucleotide phosphohydrolase, EC 3.1.3.5
   H2O + Nicotinate ribonucleotide → Phosphate + Nicotinate D-ribonucleoside  (cytosol)
   Genes: sutk:FG381_05880 or sutk:FG381_07940

11. Nicotinamide ribonucleotide phosphohydrolase, EC 3.1.3.5
   H2O + Nicotinamide ribonucleotide ⇌ Phosphate + N-Ribosylnicotinamide  (cytosol)
   Genes: sutk:FG381_05880 or sutk:FG381_07940

12. N-ribosylnicotinamide ribohydrolase, EC 3.2.2.-, 3.2.2.1
   N-Ribosylnicotinamide + H2O → Nicotinamide + beta-D-Ribofuranose + H+  (cytosol)
   Genes: sutk:FG381_03520

Genes: sutk:FG381_09580, aaxa:NCTC10138_01451, sutk:FG381_05290, lhk:LHK_01269, sutk:FG381_03300, cah:CAETHG_2513, sutk:FG381_03520, ols:Olsu_1422, sutk:FG381_06685, gdj:Gdia_1083, sutk:FG381_08950, sutk:FG381_05880, sutk:FG381_07940

Subsystem: Nicotinate and nicotinamide metabolism